One subsystem of EMBL GEMs Nitrosomonas communis Nm2, a genome-scale metabolic model of Nitrosomonas communis Nm2: 4 reactions and 1 gene.
The model file names no subsystems; reactions are grouped by the subsystem or pathway that their identifiers have in BiGG, VMH, KEGG or MetaCyc, so a group may be only a fragment of its pathway.

1. Benzoylsuccinyl-CoA thiolase
   Coenzyme A + 4 H+ + O-Succinylbenzoyl-CoA ⇌ Succinyl-CoA + Benzoyl-CoA  (cytosol)

2. Succinyl:benzoate CoA transferase
   4 H+ + Succinyl-CoA + Benzoate ⇌ Succinate + Benzoyl-CoA  (cytosol)

3. Benzyl alcohol dehydrogenase, EC 1.1.1.90
   Nicotinamide adenine dinucleotide + Benzyl alcohol ⇌ H+ + Nicotinamide adenine dinucleotide - reduced + Benzaldehyde  (cytosol)
   Genes: WP_046849856.1

4. Benzaldehyde dehydrogenase, EC 1.2.1.29
   H2O + Nicotinamide adenine dinucleotide + Benzaldehyde → 2 H+ + Nicotinamide adenine dinucleotide - reduced + Benzoate  (cytosol)

Subsystem: Aromatic Compound degradation